Organism: Neoakkermansia glycaniphila. Proteins placed by automatic annotation (unreviewed entries).

Sub-pathway: L-cysteine from L-serine
Step 1 of 2: serine O-acetyltransferase (EC 2.3.1.30). Genes: PYTT_1151 (A0A1C7PBT6)
  L-serine + acetyl-CoA = O-acetyl-L-serine + CoA [RHEA:24560]

Pathway: L-cysteine biosynthesis (amino-acid biosynthesis) in Neoakkermansia glycaniphila.
